Glycolysis in Nocardia ignorata

Class: Carbohydrate degradation. Proteins placed by automatic annotation (unreviewed entries).

Sub-pathway: D-glyceraldehyde 3-phosphate and glycerone phosphate from D-glucose
Step 2 of 4: glucose-6-phosphate isomerase (EC 5.3.1.9). Genes: pgi (DFR75_1011712, A0A4R6PUQ1)
  alpha-D-glucose 6-phosphate = beta-D-fructose 6-phosphate [RHEA:11816]
Step 3 of 4: 6-phosphofructokinase (EC 2.7.1.11). Genes: pfkA (DFR75_101960, A0A4R6PSN6)
  beta-D-fructose 6-phosphate + ATP = beta-D-fructose 1,6-bisphosphate + ADP + H(+) [RHEA:16109]
Step 4 of 4: fructose-bisphosphate aldolase (EC 4.1.2.13). Genes: DFR75_1012151 (A0A4R6PVT0)
  beta-D-fructose 1,6-bisphosphate = D-glyceraldehyde 3-phosphate + dihydroxyacetone phosphate [RHEA:14729]

Sub-pathway: D-glyceraldehyde 3-phosphate from glycerone phosphate
Step 1 of 1: triose-phosphate isomerase (EC 5.3.1.1). Genes: tpiA (DFR75_101393, A0A4R6PRR4)
  D-glyceraldehyde 3-phosphate = dihydroxyacetone phosphate [RHEA:18585]

Sub-pathway: pyruvate from D-glyceraldehyde 3-phosphate
Step 2 of 5: phosphoglycerate kinase (EC 2.7.2.3). Genes: pgk (DFR75_101394, A0A4R6PR67)
  (2R)-3-phosphoglycerate + ATP = (2R)-3-phospho-glyceroyl phosphate + ADP [RHEA:14801]
Step 3 of 5: phosphoglycerate mutase (2,3-diphosphoglycerate-dependent) (EC 5.4.2.11); phosphoglycerate mutase (2,3-diphosphoglycerate-independent) (EC 5.4.2.12). Genes: gpmA (DFR75_1011938, A0A4R6PXA4)
  (2R)-2-phosphoglycerate = (2R)-3-phosphoglycerate [RHEA:15901]
Step 4 of 5: phosphopyruvate hydratase (EC 4.2.1.11). Genes: eno (DFR75_1011597, A0A4R6PUB2)
  (2R)-2-phosphoglycerate = phosphoenolpyruvate + H2O [RHEA:10164]
Step 5 of 5: pyruvate kinase (EC 2.7.1.40). Genes: DFR75_11178 (A0A4R6NZ27)
  pyruvate + ATP = phosphoenolpyruvate + ADP + H(+) [RHEA:18157]
